Ergothioneine biosynthesis in Micromonospora pattaloongensis

Class: Amino-acid biosynthesis. Proteins placed by automatic annotation (unreviewed entries).

Member: glutamate--cysteine ligase (EC 6.3.2.2). Genes: egtA (SAMN05444365_104125, A0A1H3NRP6)
  L-cysteine + L-glutamate + ATP = gamma-L-glutamyl-L-cysteine + ADP + phosphate + H(+) [RHEA:13285]
Member: L-histidine N(alpha)-methyltransferase (EC 2.1.1.44). Genes: egtD (SAMN05444365_104128, A0A1H3NRV5)
  L-histidine + 3 S-adenosyl-L-methionine = hercynine + 3 S-adenosyl-L-homocysteine + 3 H(+) [RHEA:38471]
Member: gamma-glutamyl hercynylcysteine S-oxide synthase (EC 1.14.99.50). Genes: egtB (SAMN05444365_104126, A0A1H3NRR6)
  gamma-L-glutamyl-L-cysteine + hercynine + O2 = gamma-L-glutamyl-hercynylcysteine S-oxide + H2O [RHEA:42672]
Member: gamma-glutamyl hercynylcysteine S-oxide hydrolase (EC 3.5.1.118). Genes: egtC (SAMN05444365_104127, A0A1H3NSH2)
  gamma-L-glutamyl-hercynylcysteine S-oxide + H2O = S-(hercyn-2-yl)-L-cysteine S-oxide + L-glutamate [RHEA:42684]
